Organism: Tarenaya hassleriana
Source: MapMan bin assignment (PLAZA 5.0)

Genes assigned to this bin (2):
- THA.LOC104819881
- THA.LOC104807632

MapMan bin: External stimuli response > gravity > sensing and signalling > transcription factor (SHR)
Identifier: 26.3.1.4
Parent bin: External stimuli response > gravity > sensing and signalling
